Glyoxylate cycle in Hymenobacter psychrotolerans DSM 18569

Class: Carbohydrate metabolism. Proteins placed by automatic annotation (unreviewed entries).

Sub-pathway: (S)-malate from isocitrate
Step 2 of 2: malate synthase (EC 2.3.3.9). Genes: SAMN02746009_01260 (A0A1M6TYM9)
  glyoxylate + acetyl-CoA + H2O = (S)-malate + CoA + H(+) [RHEA:18181]
